Aminosugar metabolism in Stomatobaculum longum ACC2
Subsystem of AGORA2 Stomatobaculum longum ACC2, a genome-scale metabolic model of Stomatobaculum longum ACC2, version 2.01. It holds 10 reactions and 10 genes.

reaction | equation | compartment | EC | gene rule | PMID
N-Acetylglucosamine-6-Phosphate Deacetylase | N-acetyl-D-glucosamine 6-phosphate(2-) + H2O -> Acetate + D-Glucosamine 6-phosphate | cytosol | 3.5.1.25 | nagA | -
Glucosamine-6-Phosphate Deaminase | D-Glucosamine 6-phosphate + H2O -> D-Fructose 6-phosphate + Ammonium | cytosol | 3.5.99.6 | HMPREF9623_RS04375 | -
Glutamine-Fructose-6-Phosphate Transaminase | D-Fructose 6-phosphate + L-glutamine -> D-Glucosamine 6-phosphate + L-glutamate | cytosol | 2.6.1.16 | glmS | -
CDPglucose 4,6-hydro-lyase | CDPglucose -> CDP-4-dehydro-6-deoxy-D-glucose + H2O | cytosol | 4.2.1.45 | rfbG | -
UDP-N-Acetylglucosamine Diphosphorylase | N-Acetyl-D-glucosamine 1-phosphate + H+ + UTP -> Diphosphate + UDP-N-acetyl-alpha-D-glucosamine(2-) | cytosol | 2.7.7.23 | HMPREF9623_RS09450 and unknown gene | -
UDP-N-acetylglucosamine 2-epimerase | UDP-N-acetyl-alpha-D-glucosamine(2-) <-> UDP-N-acetyl-D-mannosamine | cytosol | 5.1.3.14 | - | -
beta-1,4-N-acetylmannosaminyltransferase | UDP-N-acetyl-D-mannosamine + Undecaprenyl diphospho N-acetyl-glucosamine <-> N-Acetyl-beta-D-mannosaminyl-1,4-N-acetyl-D- glucosaminyldiphosphoundecaprenol + H+ + UDP | cytosol | 2.4.1.187 | - | -
UDP-N-Acetylglucosamine 4-Epimerase | UDP-N-acetyl-alpha-D-glucosamine(2-) <-> UDP-N-acetyl-D-galactosamine(2-) | cytosol | 5.1.3.7 | HMPREF9623_RS03995 or galE or HMPREF9623_RS06515 | -
UDP-N-acetylglucosamine 1-carboxyvinyltransferase (EC 2.5.1.7) | Phosphoenolpyruvate + UDP-N-acetyl-alpha-D-glucosamine(2-) <-> phosphate + UDP-N-acetyl-3-O-(1-carboxyvinyl)-D-glucosamine | cytosol | 2.5.1.7 | HMPREF9623_RS08290 | -
UDPgalactopyranose mutase | UDP-D-galactose(2-) -> UDP-D-galacto-1,4-furanose | cytosol | 5.4.99.9 | glf or glf | -

Genes: nagA, rfbG, HMPREF9623_RS04375, glmS, HMPREF9623_RS03995, galE, HMPREF9623_RS06515, HMPREF9623_RS08290, HMPREF9623_RS09450, glf